Organism: Calypte anna. Proteins placed by automatic annotation (unreviewed entries).

Sub-pathway: 7,8-dihydroneopterin triphosphate from GTP
Step 1 of 1: GTP cyclohydrolase I (EC 3.5.4.16). Genes: N300_01591 (A0A091ICX5)
  GTP + H2O = 7,8-dihydroneopterin 3'-triphosphate + formate + H(+) [RHEA:17473]

Pathway: 7,8-dihydroneopterin triphosphate biosynthesis (cofactor biosynthesis) in Calypte anna.
